One subsystem of EMBL GEMs Chryseobacterium piscicola DSM 21068, a genome-scale metabolic model of Chryseobacterium piscicola DSM 21068: 8 reactions and 7 genes.
The model file names no subsystems; reactions are grouped by the subsystem or pathway that their identifiers have in BiGG, VMH, KEGG or MetaCyc, so a group may be only a fragment of its pathway.

1. Dihydrofolate reductase
   7,8-Dihydrofolate + NADP+ ⇌ NADPH + Folate  (cytosol)
   Genes: WP_076452778.1

2. Glycolaldehyde dehydrogenase, EC 1.2.1.21
   Glycolaldehyde + H2O + NAD+ → Glycolate + 2 H+ + NADH  (cytosol)
   Genes: WP_076452590.1

3. 2-amino-4-hydroxy-6-hydroxymethyldihydropteridine diphosphokinase
   ATP + 2 Amino 4 hydroxy 6 hydroxymethyl 7 8 dihydropteridine → AMP + H+ + 2 Amino 4 hydroxy 6 hydroxymethyl 7 8 dihydropteridine diphosphate  (cytosol)
   Genes: WP_076451535.1

4. Dihydropteroate synthase, EC 2.5.1.15
   4-Aminobenzoate + 2 Amino 4 hydroxy 6 hydroxymethyl 7 8 dihydropteridine diphosphate → Dihydropteroate + Diphosphate  (cytosol)
   Genes: WP_076451862.1

5. Methylenetetrahydrofolate dehydrogenase (NADP), EC 1.5.1.5
   5,10-Methylenetetrahydrofolate + NADP+ ⇌ 5,10-Methenyltetrahydrofolate + NADPH  (cytosol)
   Genes: WP_076449119.1

6. Methenyltetrahydrofolate cyclohydrolase, EC 3.5.4.9
   H2O + 5,10-Methenyltetrahydrofolate ⇌ 10-Formyltetrahydrofolate + H+  (cytosol)
   Genes: WP_076449119.1

7. Tetrahydrofolate aminomethyltransferase, EC 2.1.2.10
   H2O + 5,10-Methenyltetrahydrofolate → 5-Formyltetrahydrofolate + H+  (cytosol)
   Genes: WP_076451664.1

8. Aminomethyltransferase, EC 2.1.2.10
   5-Formyltetrahydrofolate + H+ → H2O + 5,10-Methenyltetrahydrofolate  (cytosol)
   Genes: WP_076449533.1

Subsystem: Folate Metabolism